One subsystem of EMBL GEMs Lachnoclostridium phocaeense Marseille P3177, a genome-scale metabolic model of Lachnoclostridium phocaeense Marseille P3177: 4 reactions and 3 genes.
The model file names no subsystems; reactions are grouped by the subsystem or pathway that their identifiers have in BiGG, VMH, KEGG or MetaCyc, so a group may be only a fragment of its pathway.

- L-Malate + Nicotinamide adenine dinucleotide => CO2 + Nicotinamide adenine dinucleotide - reduced + Pyruvate in the cytosol. Malic enzyme (NAD) (EC 1.1.1.39), encoded by WP_076778310.1.
- L-Malate + Nicotinamide adenine dinucleotide phosphate => CO2 + Nicotinamide adenine dinucleotide phosphate - reduced + Pyruvate in the cytosol. Malic enzyme (NADP) (EC 1.1.1.40), encoded by WP_076778310.1.
- H2O + Diphosphate => H+ + 2 Phosphate in the cytosol. Inorganic diphosphatase (EC 3.6.1.1), encoded by WP_076780801.1.
- ATP + Oxaloacetate => ADP + CO2 + Phosphoenolpyruvate in the cytosol. Phosphoenolpyruvate carboxykinase (EC 4.1.1.49), encoded by WP_076776335.1.

Genes: WP_076778310.1, WP_076780801.1, WP_076776335.1

Subsystem: Anaplerotic Reactions